Aminoacyl-tRNA biosynthesis - Geminocystis sp. NIES-3708
KEGG pathway gee00970
Organism: Geminocystis sp. NIES-3708 (Prokaryotes > Bacteria > Cyanobacteriota > Geminocystis)
The steps and any description are KEGG's general ones. This genome's genes are matched to them by orthology.
Class: Genetic Information Processing > Translation

Reactions
L-Tyrosine => L-Tyrosyl-tRNA(Tyr). ATP + L-Tyrosine + tRNA(Tyr) <=> AMP + Diphosphate + L-Tyrosyl-tRNA(Tyr) (R02918, EC 6.1.1.1). Catalysed by tyrosyl-tRNA synthetase: GM3708_3325.
L-Alanine => L-Alanyl-tRNA. ATP + L-Alanine + tRNA(Ala) <=> AMP + Diphosphate + L-Alanyl-tRNA (R03038, EC 6.1.1.7). Catalysed by alanyl-tRNA synthetase: GM3708_1447.
L-Arginine => L-Arginyl-tRNA(Arg). ATP + L-Arginine + tRNA(Arg) <=> AMP + Diphosphate + L-Arginyl-tRNA(Arg) (R03646, EC 6.1.1.19). Catalysed by arginyl-tRNA synthetase: GM3708_359.
L-Asparagine => L-Asparaginyl-tRNA(Asn). ATP + L-Asparagine + tRNA(Asn) <=> AMP + Diphosphate + L-Asparaginyl-tRNA(Asn) (R03648, EC 6.1.1.22). Catalysed by asparaginyl-tRNA synthetase: GM3708_1640.
L-Asparaginyl-tRNA(Asn) => L-Aspartyl-tRNA(Asn). L-Asparaginyl-tRNA(Asn) + L-Glutamate + Orthophosphate + ADP <=> L-Aspartyl-tRNA(Asn) + L-Glutamine + ATP + H2O (R04212, EC 6.3.5.6). Catalysed by aspartyl-tRNA(Asn)/glutamyl-tRNA(Gln) amidotransferase subunit A: GM3708_102; aspartyl-tRNA(Asn)/glutamyl-tRNA(Gln) amidotransferase subunit B: GM3708_1202; aspartyl-tRNA(Asn)/glutamyl-tRNA(Gln) amidotransferase subunit C: GM3708_832.
L-Cysteine => L-Cysteinyl-tRNA(Cys). ATP + L-Cysteine + tRNA(Cys) <=> AMP + Diphosphate + L-Cysteinyl-tRNA(Cys) (R03650, EC 6.1.1.16). Catalysed by cysteinyl-tRNA synthetase: GM3708_872.
Glutaminyl-tRNA => L-Glutamyl-tRNA(Gln). Glutaminyl-tRNA + L-Glutamate + Orthophosphate + ADP <=> L-Glutamyl-tRNA(Gln) + L-Glutamine + ATP + H2O (R03905, EC 6.3.5.7). Catalysed by aspartyl-tRNA(Asn)/glutamyl-tRNA(Gln) amidotransferase subunit A: GM3708_102; aspartyl-tRNA(Asn)/glutamyl-tRNA(Gln) amidotransferase subunit B: GM3708_1202; aspartyl-tRNA(Asn)/glutamyl-tRNA(Gln) amidotransferase subunit C: GM3708_832.
Glycine => Glycyl-tRNA(Gly). ATP + Glycine + tRNA(Gly) <=> AMP + Diphosphate + Glycyl-tRNA(Gly) (R03654, EC 6.1.1.14). Catalysed by glycyl-tRNA synthetase alpha chain: GM3708_3122; glycyl-tRNA synthetase beta chain: GM3708_2619.
L-Histidine => L-Histidyl-tRNA(His). ATP + L-Histidine + tRNA(His) <=> AMP + Diphosphate + L-Histidyl-tRNA(His) (R03655, EC 6.1.1.21). Catalysed by histidyl-tRNA synthetase: GM3708_1785.
L-Isoleucine => L-Isoleucyl-tRNA(Ile). ATP + L-Isoleucine + tRNA(Ile) <=> AMP + Diphosphate + L-Isoleucyl-tRNA(Ile) (R03656, EC 6.1.1.5). Catalysed by isoleucyl-tRNA synthetase: GM3708_222.
L-Leucine => L-Leucyl-tRNA. ATP + L-Leucine + tRNA(Leu) <=> AMP + Diphosphate + L-Leucyl-tRNA (R03657, EC 6.1.1.4). Catalysed by leucyl-tRNA synthetase: GM3708_2455.
L-Lysine => L-Lysyl-tRNA. ATP + L-Lysine + tRNA(Lys) <=> AMP + Diphosphate + L-Lysyl-tRNA (R03658, EC 6.1.1.6). Catalysed by lysyl-tRNA synthetase, class I: GM3708_672.
L-Methionine => L-Methionyl-tRNA. ATP + L-Methionine + tRNA(Met) <=> AMP + Diphosphate + L-Methionyl-tRNA (R03659, EC 6.1.1.10). Catalysed by methionyl-tRNA synthetase: GM3708_1266.
L-Methionyl-tRNA + 10-Formyltetrahydrofolate <=> Tetrahydrofolate + N-Formylmethionyl-tRNA (R03940, EC 2.1.2.9). Catalysed by methionyl-tRNA formyltransferase: GM3708_2484.
L-Phenylalanine => L-Phenylalanyl-tRNA(Phe). ATP + L-Phenylalanine + tRNA(Phe) <=> AMP + Diphosphate + L-Phenylalanyl-tRNA(Phe) (R03660, EC 6.1.1.20). Catalysed by phenylalanyl-tRNA synthetase alpha chain: GM3708_1780; phenylalanyl-tRNA synthetase beta chain: GM3708_1068.
L-Proline => L-Prolyl-tRNA(Pro). ATP + L-Proline + tRNA(Pro) <=> AMP + Diphosphate + L-Prolyl-tRNA(Pro) (R03661, EC 6.1.1.15). Catalysed by prolyl-tRNA synthetase: GM3708_6.
L-Serine => L-Seryl-tRNA(Ser). ATP + L-Serine + tRNA(Ser) <=> AMP + Diphosphate + L-Seryl-tRNA(Ser) (R03662, EC 6.1.1.11). Catalysed by seryl-tRNA synthetase: GM3708_275.
L-Threonine => L-Threonyl-tRNA(Thr). ATP + L-Threonine + tRNA(Thr) <=> AMP + Diphosphate + L-Threonyl-tRNA(Thr) (R03663, EC 6.1.1.3). Catalysed by threonyl-tRNA synthetase: GM3708_3126.
L-Tryptophan => L-Tryptophanyl-tRNA(Trp). ATP + L-Tryptophan + tRNA(Trp) <=> AMP + Diphosphate + L-Tryptophanyl-tRNA(Trp) (R03664, EC 6.1.1.2). Catalysed by tryptophanyl-tRNA synthetase: GM3708_2805.
L-Valine => L-Valyl-tRNA(Val). ATP + L-Valine + tRNA(Val) <=> AMP + Diphosphate + L-Valyl-tRNA(Val) (R03665, EC 6.1.1.9). Catalysed by valyl-tRNA synthetase: GM3708_1289.
L-Aspartate => L-Aspartyl-tRNA(Asp). tRNA(Asp) + L-Aspartate + ATP <=> L-Aspartyl-tRNA(Asp) + Diphosphate + AMP (R05577, EC 6.1.1.12). Catalysed by aspartyl-tRNA synthetase: GM3708_2620.
L-Glutamate => L-Glutamyl-tRNA(Glu). tRNA(Glu) + L-Glutamate + ATP <=> L-Glutamyl-tRNA(Glu) + Diphosphate + AMP (R05578, EC 6.1.1.17). Catalysed by glutamyl-tRNA synthetase: GM3708_2370.
L-Serine => L-Seryl-tRNA(Sec). ATP + L-Serine + tRNA(Sec) <=> AMP + Diphosphate + L-Seryl-tRNA(Sec) (R08218, EC 6.1.1.11). Catalysed by seryl-tRNA synthetase: GM3708_275.

Other genes on the map
GM3708_t27: tRNA-Ala [K14218]
GM3708_t23: tRNA-Ala [K14218]
GM3708_t42: tRNA-Ala [K14218]
GM3708_t9: tRNA-Ala [K14218]
GM3708_t8: tRNA-Ala [K14218]
GM3708_t19: tRNA-Arg [K14219]
GM3708_t25: tRNA-Arg [K14219]
GM3708_t16: tRNA-Arg [K14219]
GM3708_t5: tRNA-Asn [K14220]
GM3708_t40: tRNA-Asp [K14221]
GM3708_t20: tRNA-Cys [K14222]
GM3708_t34: tRNA-Gln [K14223]
GM3708_t17: tRNA-Glu [K14224]
GM3708_t21: tRNA-Gly [K14225]
GM3708_t33: tRNA-Gly [K14225]
GM3708_t28: tRNA-His [K14226]
GM3708_t10: tRNA-Ile [K14227]
GM3708_t24: tRNA-Ile [K14227]
GM3708_t43: tRNA-Ile [K14227]
GM3708_t2: tRNA-Leu [K14228]
GM3708_t30: tRNA-Leu [K14228]
GM3708_t4: tRNA-Leu [K14228]
GM3708_t32: tRNA-Leu [K14228]
GM3708_t13: tRNA-Leu [K14228]
GM3708_t31: tRNA-Lys [K14229]
GM3708_t36: tRNA-Met [K14230]
GM3708_t39: tRNA-Met [K14230]
GM3708_t6: tRNA-Phe [K14231]
GM3708_t35: tRNA-Pro [K14232]
GM3708_t29: tRNA-Pro [K14232]
GM3708_t18: tRNA-Pro [K14232]
GM3708_t3: tRNA-Ser [K14233]
GM3708_t41: tRNA-Ser [K14233]
GM3708_t15: tRNA-Ser [K14233]
GM3708_t7: tRNA-Ser [K14233]
GM3708_t22: tRNA-Thr [K14234]
GM3708_t1: tRNA-Thr [K14234]
GM3708_t37: tRNA-Thr [K14234]
GM3708_t26: tRNA-Trp [K14235]
GM3708_t38: tRNA-Tyr [K14236]
GM3708_t14: tRNA-Val [K14237]
GM3708_t12: tRNA-Val [K14237]
